Organism: Mus musculus (translated from human by orthology)
Evidence: text mining, prediction, high-throughput screens or automatic expansion of pathway diagrams; not curated as such by hand

Text-mined or predicted regulation:
1. Hoxa13 (Homeobox protein Hox-A13) represses transcription of [this gene product] [ExTRI, GEREDB; PMID 17200107]
2. Pax3 induces transcription of [this gene product] [GEREDB; PMID 18483623]
3. Transcription factors without a cited paper, each regulates transcription of [this gene product]: Cebpa, Ctcf, Gata2, Hnf4a, Mitf, Sox2, Stat1, Tfap2c [PAZAR, DoRothEA confidence D]; Foxa1 [HOCOMOCO, JASPAR, PAZAR, DoRothEA confidence C]

Target: Sostdc1
Identifier: Q9CQN4
Protein name: Sclerostin domain-containing protein 1